Organism: Lonicera japonica
Source: MapMan bin assignment (PLAZA 5.0)

Genes assigned to this bin (12):
Lj7A304G18, Lj4P507T36, Lj1C289T9, Lj8A530G14, Lj1C297T2, Lj4P516T28, Lj6C389G3, Lj9C300T6, Lj7A619T48, Lj5C261G4, Lj9A390T65, Lj7A260G18

MapMan bin: Solute transport > carrier-mediated transport > DMT superfamily > solute transporter (NIPA)
Identifier: 24.2.1.4
Parent bin: Solute transport > carrier-mediated transport > DMT superfamily
